Ribosome 30S subunit in Geovibrio thiophilus DSM 11263

Genome GCF_004087915.1 (Deferribacterota); 21 of 21 orthologous groups present.

- RpsA, Ribosomal protein S1 (COG0539): EP073_RS13100 (WP_164885380.1, 847 aa)
- RpsB, Ribosomal protein S2 (COG0052): EP073_RS00845 (WP_128465285.1, 270 aa)
- RpsC, Ribosomal protein S3 (COG0092): EP073_RS05030 (WP_128466070.1, 219 aa)
- RpsD, Ribosomal protein S4 or related protein (COG0522): EP073_RS05130 (WP_128466090.1, 208 aa)
- RpsE, Ribosomal protein S5 (COG0098): EP073_RS05085 (WP_241654050.1, 167 aa)
- RpsF, Ribosomal protein S6 (COG0360): EP073_RS01755 (WP_164885240.1, 147 aa)
- RpsG, Ribosomal protein S7 (COG0049): EP073_RS04980 (WP_128466061.1, 156 aa)
- RpsH, Ribosomal protein S8 (COG0096): EP073_RS05070 (WP_128466078.1, 132 aa)
- RpsI, Ribosomal protein S9 (COG0103): EP073_RS12155 (WP_128467434.1, 129 aa)
- RpsJ, Ribosomal protein S10 (COG0051): EP073_RS04995 (WP_128466063.1, 102 aa)
- RpsK, Ribosomal protein S11 (COG0100): EP073_RS05125 (WP_128466089.1, 129 aa)
- RpsL, Ribosomal protein S12 (COG0048): EP073_RS04975 (WP_128466060.1, 123 aa)
- RpsM, Ribosomal protein S13 (COG0099): EP073_RS05120 (WP_128466088.1, 122 aa)
- RpsN, Ribosomal protein S14 (COG0199): EP073_RS05065 (WP_128466077.1, 61 aa)
- RpsO, Ribosomal protein S15P/S13E (COG0184): EP073_RS06605 (WP_128466371.1, 89 aa)
- RpsP, Ribosomal protein S16 (COG0228): EP073_RS12125 (WP_283808393.1, 81 aa)
- RpsQ, Ribosomal protein S17 (COG0186): EP073_RS05045 (WP_128466073.1, 90 aa)
- RpsR, Ribosomal protein S18 (COG0238): EP073_RS01745 (WP_128465451.1, 76 aa)
- RpsS, Ribosomal protein S19 (COG0185): EP073_RS05020 (WP_128466068.1, 93 aa)
- RpsT, Ribosomal protein S20 (COG0268): EP073_RS09450 (WP_128466903.1, 87 aa)
- RpsU, Ribosomal protein S21 (COG0828): EP073_RS00135 (WP_241654013.1, 75 aa)
